Path2Models BMID000000141088: Lipoic acid metabolism
Organism: Caenorhabditis briggsae
5 reactions and 3 genes.
The model assigns no subsystems; reactions are grouped by the KEGG pathway of their KEGG reaction, so a group may be only a fragment of its pathway. Arrows are two-way because the pipeline did not curate directions.

- 2 5'-deoxyadenosine + 2 L-methionine zwitterion + a [lipoyl-carrier protein] N6-lipoyl-L-lysine <-> 2 S-adenosyl-L-methionine + Protein N6-(octanoyl)lysine + 2 a sulfur acceptor in the intracellular. protein N6-(octanoyl)lysine:sulfur sulfurtransferase (EC 2.8.1.8), encoded by CBG09779.
- apoprotein + octanoyl-[acyl-carrier protein] <-> Protein N6-(octanoyl)lysine + holo-[acyl-carrier protein] in the intracellular. octanoyl-[acp]:protein N6-octanoyltransferase (EC 2.3.1.181), encoded by CBG21764.
- holo-[acyl-carrier protein] + a [lipoyl-carrier protein] N6-lipoyl-L-lysine <-> Lipoyl-[acp] + apoprotein in the intracellular. lipoyl-[acp]:protein N6-lipoyltransferase (EC 2.3.1.181), encoded by CBG21764.
- 2 5'-deoxyadenosine + 2 L-methionine zwitterion + Lipoyl-[acp] <-> 2 S-adenosyl-L-methionine + 2 a sulfur acceptor + octanoyl-[acyl-carrier protein] in the intracellular. octanoyl-[acp]:sulfur sulfurtransferase (EC 2.8.1.8), encoded by CBG09779.
- AMP + a [lipoyl-carrier protein] N6-lipoyl-L-lysine <-> lipoyl-AMP(1-) + apoprotein in the intracellular. R07771 (EC 2.7.7.63), encoded by CBG16940.